Terpenoid backbone biosynthesis - Shewanella khirikhana
KEGG pathway skh00900
Organism: Shewanella khirikhana (Prokaryotes > Bacteria > other Gammaproteobacteria > Shewanella)
Derived from the reference map by orthology, which does not show that the pathway is active here.
Class: Metabolism > Metabolism of terpenoids and polyketides

[C5 isoprenoid biosynthesis, non-mevalonate pathway (module M00096, partly present)]
(1) D-Glyceraldehyde 3-phosphate + Pyruvate <=> 1-Deoxy-D-xylulose 5-phosphate. Pyruvate + D-Glyceraldehyde 3-phosphate <=> 1-Deoxy-D-xylulose 5-phosphate + CO2 (R05636, EC 2.2.1.7). Catalysed by 1-deoxy-D-xylulose-5-phosphate synthase: dxs (STH12_02215).
(2) 1-Deoxy-D-xylulose 5-phosphate => 2-C-Methyl-D-erythritol 4-phosphate. 2-C-Methyl-D-erythritol 4-phosphate + NADP+ <=> 1-Deoxy-D-xylulose 5-phosphate + NADPH + H+ (R05688, EC 1.1.1.267). Catalysed by 1-deoxy-D-xylulose-5-phosphate reductoisomerase: dxr (STH12_00700).
(3) 2-C-Methyl-D-erythritol 4-phosphate => 4-(Cytidine 5'-diphospho)-2-C-methyl-D-erythritol. 2-C-Methyl-D-erythritol 4-phosphate + CTP <=> 4-(Cytidine 5'-diphospho)-2-C-methyl-D-erythritol + Diphosphate (R05633, EC 2.7.7.60). Catalysed by 2-C-methyl-D-erythritol 4-phosphate cytidylyltransferase: ispD (STH12_00577).
(4) 4-(Cytidine 5'-diphospho)-2-C-methyl-D-erythritol => 2-Phospho-4-(cytidine 5'-diphospho)-2-C-methyl-D-erythritol. 4-(Cytidine 5'-diphospho)-2-C-methyl-D-erythritol + ATP <=> 2-Phospho-4-(cytidine 5'-diphospho)-2-C-methyl-D-erythritol + ADP (R05634, EC 2.7.1.148). Catalysed by 4-diphosphocytidyl-2-C-methyl-D-erythritol kinase: ispE (STH12_02365).
(5) 2-Phospho-4-(cytidine 5'-diphospho)-2-C-methyl-D-erythritol => 2-C-Methyl-D-erythritol 2,4-cyclodiphosphate. 2-Phospho-4-(cytidine 5'-diphospho)-2-C-methyl-D-erythritol <=> 2-C-Methyl-D-erythritol 2,4-cyclodiphosphate + CMP (R05637, EC 4.6.1.12). Catalysed by 2-C-methyl-D-erythritol 2,4-cyclodiphosphate synthase: ispF (STH12_00578).
(6) 2-C-Methyl-D-erythritol 2,4-cyclodiphosphate => 1-Hydroxy-2-methyl-2-butenyl 4-diphosphate. 2-C-Methyl-D-erythritol 2,4-cyclodiphosphate + 2 Reduced ferredoxin <=> 1-Hydroxy-2-methyl-2-butenyl 4-diphosphate + H2O + 2 Oxidized ferredoxin (R08689, EC 1.17.7.1). Catalysed by (E)-4-hydroxy-3-methylbut-2-enyl-diphosphate synthase: ispG (STH12_02143). Alternatively: 1-Hydroxy-2-methyl-2-butenyl 4-diphosphate + H2O + Oxidized flavodoxin <=> 2-C-Methyl-D-erythritol 2,4-cyclodiphosphate + Reduced flavodoxin (R10859, EC 1.17.7.3). Catalysed by (E)-4-hydroxy-3-methylbut-2-enyl-diphosphate synthase: ispG.
(7) 1-Hydroxy-2-methyl-2-butenyl 4-diphosphate => Isopentenyl diphosphate. 1-Hydroxy-2-methyl-2-butenyl 4-diphosphate + 2 Reduced ferredoxin + 2 H+ <=> Isopentenyl diphosphate + 2 Oxidized ferredoxin + H2O (R05884, EC 1.17.7.4). Catalysed by 4-hydroxy-3-methylbut-2-en-1-yl diphosphate reductase: ispH (STH12_00454).
(8) Isopentenyl diphosphate <=> Dimethylallyl diphosphate. Reaction R01123. No gene is listed for this step.

[C10-C20 isoprenoid biosynthesis, bacteria (module M00364, partly present)]
(1) Dimethylallyl diphosphate + Isopentenyl diphosphate => Geranyl diphosphate. Dimethylallyl diphosphate + Isopentenyl diphosphate <=> Diphosphate + Geranyl diphosphate (R01658, EC 2.5.1.1). Catalysed by farnesyl diphosphate synthase: ispA (STH12_02214).
(2) Geranyl diphosphate + Isopentenyl diphosphate => trans,trans-Farnesyl diphosphate. Geranyl diphosphate + Isopentenyl diphosphate <=> Diphosphate + trans,trans-Farnesyl diphosphate (R02003, EC 2.5.1.10). Catalysed by farnesyl diphosphate synthase: ispA.
(3) trans,trans-Farnesyl diphosphate + Isopentenyl diphosphate => Geranylgeranyl diphosphate. Reaction R02061. No gene is listed for this step.

[Further reactions]
* Acetyl-CoA <=> Acetoacetyl-CoA. 2 Acetyl-CoA <=> CoA + Acetoacetyl-CoA (R00238, EC 2.3.1.9). Catalysed by acetyl-CoA C-acetyltransferase: thlA (STH12_00947).
* trans-Anhydromevalonate 5-phosphate => Isopentenyl phosphate. trans-Anhydromevalonate 5-phosphate <=> Isopentenyl phosphate + CO2 (R12895, EC 4.1.1.126). Catalysed by flavin prenyltransferase: STH12_00291.
* 1-Hydroxy-2-methyl-2-butenyl 4-diphosphate => Dimethylallyl diphosphate. Dimethylallyl diphosphate + 2 Oxidized ferredoxin + H2O <=> 1-Hydroxy-2-methyl-2-butenyl 4-diphosphate + 2 Reduced ferredoxin + 2 H+ (R08210, EC 1.17.7.4). Catalysed by 4-hydroxy-3-methylbut-2-en-1-yl diphosphate reductase: ispH.
* trans,trans-Farnesyl diphosphate => di-trans,poly-cis-Undecaprenyl diphosphate. trans,trans-Farnesyl diphosphate + 8 Isopentenyl diphosphate <=> di-trans,poly-cis-Undecaprenyl diphosphate + 8 Diphosphate (R06447, EC 2.5.1.31). Catalysed by undecaprenyl diphosphate synthase: ispU (STH12_00698).
* trans,trans-Farnesyl diphosphate => all-trans-Octaprenyl diphosphate. trans,trans-Farnesyl diphosphate + 5 Isopentenyl diphosphate <=> all-trans-Octaprenyl diphosphate + 5 Diphosphate (R09248, EC 2.5.1.90). Catalysed by octaprenyl-diphosphate synthase: ispB (STH12_02708).
